Protein ubiquitination in Fusarium culmorum

Class: Protein modification. Proteins placed by automatic annotation (unreviewed entries).

Other members. Genes: FCULG_00010049 (A0A2T4GCL1), FCULG_00009421 (A0A2T4GIH5), FCULG_00002626 (A0A2T4GMT6), FCULG_00000270 (A0A2T4GNC8), FCULG_00006815 (A0A2T4GVQ8), FCULG_00008157 (A0A2T4H0U5), FCULG_00008607 (A0A2T4H0X0), FCULG_00008441 (A0A2T4H140), FCULG_00007795 (A0A2T4H1S6), FCULG_00011359 (A0A2T4H4N6), FCULG_00011593 (A0A2T4H5P6), FCULG_00003269 (A0A2T4H781), FCULG_00004174 (A0A2T4H890), FCULG_00003890 (A0A2T4H962), FCULG_00004299 (A0A2T4H9J9), FCULG_00004636 (A0A2T4HAZ8), FCULG_00003552 (A0A2T4HB31)
